Organism: Massiliimicrobium timonense. Proteins placed by automatic annotation (unreviewed entries).

Sub-pathway: dimethylallyl diphosphate from (2E)-4-hydroxy-3-methylbutenyl diphosphate
Step 1 of 1: 4-hydroxy-3-methylbut-2-enyl diphosphate reductase (EC 1.17.7.4). Genes: ispH (B5E75_07270, A0A1Y4SWF8)
  dimethylallyl diphosphate + 2 oxidized [2Fe-2S]-[ferredoxin] + H2O = (2E)-4-hydroxy-3-methylbut-2-enyl diphosphate + 2 reduced [2Fe-2S]-[ferredoxin] + 2 H(+) [RHEA:24825]
  isopentenyl diphosphate + 2 oxidized [2Fe-2S]-[ferredoxin] + H2O = (2E)-4-hydroxy-3-methylbut-2-enyl diphosphate + 2 reduced [2Fe-2S]-[ferredoxin] + 2 H(+) [RHEA:24488]

Pathway: dimethylallyl diphosphate biosynthesis (isoprenoid biosynthesis) in Massiliimicrobium timonense.
